Aromatic amino acid biosynthesis in Thiohalocapsa PB-PSB1

Genome GCA_016745215.1 (Gammaproteobacteria); 17 of 23 orthologous groups present.

- AroG1, 3-deoxy-D-arabino-heptulosonate 7-phosphate (DAHP) synthase (COG0722; EC 2.5.1.54): N838_14345 (QQO54344.1, 354 aa)
  D-erythrose 4-phosphate + phosphoenolpyruvate + H2O = 7-phospho-2-dehydro-3-deoxy-D-arabino-heptonate + phosphate
- AroB, 3-dehydroquinate synthetase (COG0337; EC 4.2.3.4): N838_29635 (QQO56907.1, 362 aa)
  7-phospho-2-dehydro-3-deoxy-D-arabino-heptonate = 3-dehydroquinate + phosphate
- AroQ, 3-dehydroquinate dehydratase (COG0757; EC 4.2.1.10): N838_12800 (QQO54093.1, 148 aa), N838_16775 (QQO54747.1, 162 aa)
  3-dehydroquinate = 3-dehydroshikimate + H2O
- AroE, Shikimate 5-dehydrogenase (COG0169; EC 1.1.1.25): N838_05605 (QQO52921.1, 274 aa), N838_10585 (QQO53730.1, 272 aa)
  shikimate + NADP(+) = 3-dehydroshikimate + NADPH + H(+)
- AroK, Shikimate kinase (COG0703; EC 2.7.1.71): N838_29640 (QQO56908.1, 174 aa)
  shikimate + ATP = 3-phosphoshikimate + ADP + H(+)
- AroA, 5-enolpyruvylshikimate-3-phosphate synthase (COG0128; EC 2.5.1.19): N838_20865 (QQO55434.1, 524 aa)
  3-phosphoshikimate + phosphoenolpyruvate = 5-O-(1-carboxyvinyl)-3-phosphoshikimate + phosphate
- AroC, Chorismate synthase (COG0082; EC 4.2.3.5): N838_03365 (QQO52549.1, 371 aa)
  5-O-(1-carboxyvinyl)-3-phosphoshikimate = chorismate + phosphate
- PheA, Chorismate mutase (COG1605; EC 5.4.99.5): N838_21690 (QQO55566.1, 362 aa)
  chorismate = prephenate
- PheA2, Prephenate dehydratase (COG0077; EC 4.2.1.51): N838_21690 (QQO55566.1, 362 aa)
  prephenate + H(+) = 3-phenylpyruvate + CO2 + H2O
- TyrA, Prephenate dehydrogenase (COG0287; EC 1.3.1.12): N838_21680 (QQO55564.1, 298 aa)
  prephenate + NAD(+) = 3-(4-hydroxyphenyl)pyruvate + CO2 + NADH
- TrpE, Anthranilate/para-aminobenzoate synthases component I (COG0147): N838_16115 (QQO54634.1, 486 aa), N838_32865 (QQO57431.1, 500 aa)
- PabA, Anthranilate/para-aminobenzoate synthase component II (glutamine amidotransferase) (COG0512): N838_30675 (QQO57070.1, 197 aa)
- TrpD, Anthranilate phosphoribosyltransferase glycosyltransferase domain (COG0547; EC 2.4.2.18): N838_03495 (QQO52572.1, 366 aa), N838_30680 (QQO57071.1, 339 aa)
  N-(5-phospho-beta-D-ribosyl)anthranilate + diphosphate = 5-phospho-alpha-D-ribose 1-diphosphate + anthranilate
- TrpF, Phosphoribosylanthranilate isomerase (COG0135; EC 5.3.1.24): N838_17630 (QQO54898.1, 244 aa)
  N-(5-phospho-beta-D-ribosyl)anthranilate = 1-(2-carboxyphenylamino)-1-deoxy-D-ribulose 5-phosphate
- TrpC, Indole-3-glycerol phosphate synthase (COG0134; EC 4.1.1.48): N838_30685 (QQO57072.1, 266 aa)
  1-(2-carboxyphenylamino)-1-deoxy-D-ribulose 5-phosphate + H(+) = (1S,2R)-1-C-(indol-3-yl)glycerol 3-phosphate + CO2 + H2O
- TrpA, Tryptophan synthase alpha chain (COG0159; EC 4.2.1.20): N838_17620 (QQO54897.1, 276 aa)
  (1S,2R)-1-C-(indol-3-yl)glycerol 3-phosphate + L-serine = D-glyceraldehyde 3-phosphate + L-tryptophan + H2O
- TrpB, Tryptophan synthase beta chain (COG0133; EC 4.2.1.20): N838_17625 (QQO57940.1, 411 aa)
  (1S,2R)-1-C-(indol-3-yl)glycerol 3-phosphate + L-serine = D-glyceraldehyde 3-phosphate + L-tryptophan + H2O
Not found in this genome: AroGA (COG2876), AroG2 (COG3200), AroD (COG0710), AroK2 (COG1685), AroH (COG4401), TrpB2 (COG1350)
